Pathway: Inositol phosphate metabolism - Brachybacterium sp. SGAir0954
KEGG pathway brr00562
Organism: Brachybacterium sp. SGAir0954 (Prokaryotes > Bacteria > Actinomycetota > Brachybacterium)
Genes are placed on KEGG's reference pathway by orthology. The organism may not use every step.
Class: Metabolism > Carbohydrate metabolism

Reactions:
  1D-myo-Inositol 3-phosphate => myo-Inositol. 1D-myo-Inositol 3-phosphate + H2O <=> myo-Inositol + Orthophosphate (R01187, EC 3.1.3.25). Catalysed by myo-inositol-1(or 4)-monophosphatase: C1N80_12415.
  Inositol 1-phosphate => myo-Inositol. Inositol 1-phosphate + H2O <=> myo-Inositol + Orthophosphate (R01185, EC 3.1.3.25). Catalysed by myo-inositol-1(or 4)-monophosphatase: C1N80_12415.
  myo-Inositol <=> 2,4,6/3,5-Pentahydroxycyclohexanone. myo-Inositol + NAD+ <=> 2,4,6/3,5-Pentahydroxycyclohexanone + NADH + H+ (R01183, EC 1.1.1.18). Catalysed by myo-inositol 2-dehydrogenase / D-chiro-inositol 1-dehydrogenase: C1N80_02535, C1N80_02380.
  2,4,6/3,5-Pentahydroxycyclohexanone <=> 3D-3,5/4-Trihydroxycyclohexane-1,2-dione. 2,4,6/3,5-Pentahydroxycyclohexanone <=> 3D-3,5/4-Trihydroxycyclohexane-1,2-dione + H2O (R02782, EC 4.2.1.44). Catalysed by inosose dehydratase: C1N80_02425.
  3D-3,5/4-Trihydroxycyclohexane-1,2-dione => 5-Deoxy-D-glucuronate. 3D-3,5/4-Trihydroxycyclohexane-1,2-dione + H2O <=> 5-Deoxy-D-glucuronate (R08603, EC 3.7.1.22). Catalysed by 3D-(3,5/4)-trihydroxycyclohexane-1,2-dione acylhydrolase (decyclizing): iolD (C1N80_02415).
  5-Deoxy-D-glucuronate <=> 2-Deoxy-5-keto-D-gluconic acid (R08503, EC 5.3.1.30). Catalysed by 5-deoxy-glucuronate isomerase: iolB (C1N80_02385).
  2-Deoxy-5-keto-D-gluconic acid => 2-Deoxy-5-keto-D-gluconic acid 6-phosphate. 2-Deoxy-5-keto-D-gluconic acid + ATP <=> 2-Deoxy-5-keto-D-gluconic acid 6-phosphate + ADP (R05661, EC 2.7.1.92). Catalysed by 5-dehydro-2-deoxygluconokinase: iolC (C1N80_02395).
  3-Oxopropanoate => Acetyl-CoA. 3-Oxopropanoate + CoA + NAD+ <=> Acetyl-CoA + CO2 + NADH + H+ (R00705, EC 1.2.1.18, 1.2.1.27). Catalysed by malonate-semialdehyde dehydrogenase (acetylating) / methylmalonate-semialdehyde dehydrogenase: mmsA (C1N80_02420).
  3-Oxopropanoate => Acetyl-CoA. 3-Oxopropanoate + CoA + NADP+ <=> Acetyl-CoA + CO2 + NADPH + H+ (R00706, EC 1.2.1.18). Catalysed by malonate-semialdehyde dehydrogenase (acetylating) / methylmalonate-semialdehyde dehydrogenase: mmsA.
  Glycerone phosphate => D-Glyceraldehyde 3-phosphate. D-Glyceraldehyde 3-phosphate <=> Glycerone phosphate (R01015, EC 5.3.1.1). Catalysed by triosephosphate isomerase (TIM): C1N80_11335.
  myo-Inositol 4-phosphate => myo-Inositol. myo-Inositol 4-phosphate + H2O <=> myo-Inositol + Orthophosphate (R01186, EC 3.1.3.25). Catalysed by myo-inositol-1(or 4)-monophosphatase: C1N80_12415.
  1D-chiro-Inositol <=> 1-Keto-D-chiro-inositol. 1D-chiro-Inositol + NAD+ <=> 1-Keto-D-chiro-inositol + NADH + H+ (R09951, EC 1.1.1.369). Catalysed by myo-inositol 2-dehydrogenase / D-chiro-inositol 1-dehydrogenase: C1N80_02535, C1N80_02380.
